Methionine and cysteine metabolism in Anaerostipes hadrus ERR1022326
Subsystem of AGORA2 Anaerostipes hadrus ERR1022326, a genome-scale metabolic model of Anaerostipes hadrus ERR1022326, version 2.01. It holds 19 reactions and 19 genes.

- O-Acetyl-L-homoserine + Reduced thioredoxin + thiosulfate(2-) ⇌ Acetate + H+ + L-homocysteine + Sulfite + Oxidized thioredoxin in the cytosol. O-Acetyl-L-homoserine acetate-lyase (EC 2.5.1.49), encoded by ERR1022326.contigs.RAST.CDS.1109 or ERR1022326.contigs.RAST.CDS.459 or ERR1022326.contigs.RAST.CDS.2420.
- O-Acetyl-L-serine + Reduced thioredoxin + thiosulfate(2-) ⇌ Acetate + L-cysteine + H+ + Sulfite + Oxidized thioredoxin in the cytosol. cysteine synthase (Thiosulfate) (EC 2.5.1.47), encoded by ERR1022326.contigs.RAST.CDS.3290 or ERR1022326.contigs.RAST.CDS.2272.
- L-cysteine + H2O → Hydrogen sulfide + Ammonium + Pyruvate in the cytosol. Cysteine Desulfhydrase (EC 4.4.1.1), encoded by ERR1022326.contigs.RAST.CDS.2633.
- O-Acetyl-L-homoserine + Hydrogen sulfide → Acetate + H+ + L-homocysteine in the cytosol. O-acetylhomoserine (thiol)-lyase (EC 2.5.1.49), encoded by ERR1022326.contigs.RAST.CDS.459 or ERR1022326.contigs.RAST.CDS.1109 or ERR1022326.contigs.RAST.CDS.2420.
- S-Adenosyl-L-methionine + L-homocysteine → S-Adenosyl-L-homocysteine + H+ + L-methionine in the cytosol. homocysteine S-methyltransferase (EC 2.1.1.10), encoded by ERR1022326.contigs.RAST.CDS.1500.
- S-Adenosyl-L-homocysteine + H2O ⇌ Adenine + S-Ribosyl-L-homocysteine in the cytosol. S-adenosylhomocysteine nucleosidase reversible (EC 3.2.2.9), encoded by ERR1022326.contigs.RAST.CDS.528 and ERR1022326.contigs.RAST.CDS.528.
- S-Ribosyl-L-homocysteine → 4,5-dihydroxy-2,3-pentanedione + L-homocysteine in the cytosol. S-ribosylhomocysteine cleavage enzyme (EC 4.4.1.21), encoded by ERR1022326.contigs.RAST.CDS.2958.
- L-homocysteine + S-Methyl-L-methionine → H+ + 2 L-methionine in the cytosol. Homocysteine Methyltransferase (EC 2.1.1.10), encoded by ERR1022326.contigs.RAST.CDS.1500.
- ATP + H2O + L-methionine → S-Adenosyl-L-methionine + phosphate + Diphosphate in the cytosol. Methionine Adenosyltransferase (EC 2.5.1.6), encoded by ERR1022326.contigs.RAST.CDS.3054.
- 5-Methyltetrahydrofolate + L-homocysteine ⇌ H+ + L-methionine + 5,6,7,8-Tetrahydrofolate in the cytosol. 5-MethyltetrahydrofolateL-homocysteine S-methyltransferase (EC 2.1.1.13), encoded by ERR1022326.contigs.RAST.CDS.3121 or ERR1022326.contigs.RAST.CDS.3120.
- O-Acetyl-L-serine + Hydrogen sulfide → Acetate + L-cysteine + H+ in the cytosol. cysteine synthase (EC 2.5.1.47), encoded by ERR1022326.contigs.RAST.CDS.2272 or ERR1022326.contigs.RAST.CDS.3290.
- O-Acetyl-L-homoserine + L-cysteine → Acetate + L-cystathionine + H+ in the cytosol. O-Acetyl-L-homoserine succinate-lyase (adding cysteine) (EC 2.5.1.48), encoded by ERR1022326.contigs.RAST.CDS.2274.
- L-cystathionine + H2O → L-homocysteine + Ammonium + Pyruvate in the cytosol. cystathionine b-lyase (EC 4.4.1.8), encoded by ERR1022326.contigs.RAST.CDS.2633.
- L-cysteine + O-Succinyl-L-homoserine ⇌ L-cystathionine + H+ + Succinate in the cytosol. O-succinylhomoserine lyase reversible (EC 4.2.99.9), encoded by ERR1022326.contigs.RAST.CDS.2274.
- Hydrogen sulfide + O-Succinyl-L-homoserine → H+ + L-homocysteine + Succinate in the cytosol. O-succinylhomoserine lyase (H2S), irreversible (EC 4.2.99.9), encoded by ERR1022326.contigs.RAST.CDS.2420 or ERR1022326.contigs.RAST.CDS.1109 or ERR1022326.contigs.RAST.CDS.459.
- L-homoserine + Succinyl-CoA → CoA + O-Succinyl-L-homoserine in the cytosol. homoserine O-succinyltransferase (EC 2.3.1.46), encoded by ERR1022326.contigs.RAST.CDS.2776.
- H2O + O-Succinyl-L-homoserine → 2-Oxobutanoate + H+ + Ammonium + Succinate in the cytosol. O-succinylhomoserine lyase (elimination), encoded by ERR1022326.contigs.RAST.CDS.2274.
- Acetyl-CoA + L-serine → O-Acetyl-L-serine + CoA in the cytosol. Serine acetyltransferase (EC 2.3.1.30), encoded by ERR1022326.contigs.RAST.CDS.745.
- L-serine → Ammonium + Pyruvate in the cytosol. L-Serine Ammonia-Lyase Ec:4.3.1.17, encoded by (ERR1022326.contigs.RAST.CDS.1093 or ERR1022326.contigs.RAST.CDS.501) and (ERR1022326.contigs.RAST.CDS.1092 or ERR1022326.contigs.RAST.CDS.502).

Genes: ERR1022326.contigs.RAST.CDS.528, ERR1022326.contigs.RAST.CDS.459, ERR1022326.contigs.RAST.CDS.1109, ERR1022326.contigs.RAST.CDS.2420, ERR1022326.contigs.RAST.CDS.2633, ERR1022326.contigs.RAST.CDS.2272, ERR1022326.contigs.RAST.CDS.3290, ERR1022326.contigs.RAST.CDS.1500, ERR1022326.contigs.RAST.CDS.2776, ERR1022326.contigs.RAST.CDS.3054, ERR1022326.contigs.RAST.CDS.2274, ERR1022326.contigs.RAST.CDS.3121, ERR1022326.contigs.RAST.CDS.3120, ERR1022326.contigs.RAST.CDS.2958, ERR1022326.contigs.RAST.CDS.745, ERR1022326.contigs.RAST.CDS.1093, ERR1022326.contigs.RAST.CDS.501, ERR1022326.contigs.RAST.CDS.1092, ERR1022326.contigs.RAST.CDS.502